MapMan bin: External stimuli response > carbon dioxide > sensing and signalling > bicarbonate signal transducer (RHC1)
Species: Tripterygium wilfordii
Database: MapMan bin assignment (PLAZA 5.0)
Identifier: 26.2.1.1
Parent bin: External stimuli response > carbon dioxide > sensing and signalling

Genes assigned to this bin (2):
- TWI15G1021
- TWI60G0788
